Complex: Predicted complex APBA2-APBA3-APLP2-APP and others
Organism: Homo sapiens
Complex Portal accession: CPX-26139

Components:
1. APBA3 (Amyloid-beta A4 precursor protein-binding family A member 3, UniProt O96018)
2. APP (Amyloid-beta precursor protein, UniProt P05067)
3. APLP2 (Amyloid beta precursor like protein 2, UniProt Q06481)
4. TJAP1 (Tight junction-associated protein 1, UniProt Q5JTD0)
5. APBA2 (Amyloid-beta A4 precursor protein-binding family A member 2, UniProt Q99767)

Evidence: machine learning method evidence used in automatic assertion (ECO:0008004)